Aminoacyl-tRNA biosynthesis - Burkholderia lata
KEGG pathway bur00970
Organism: Burkholderia lata (Prokaryotes > Bacteria > Betaproteobacteria > Burkholderia)
Derived from the reference map by orthology, which does not show that the pathway is active here.
Class: Genetic Information Processing > Translation

[Reactions]
- L-Tyrosine => L-Tyrosyl-tRNA(Tyr). ATP + L-Tyrosine + tRNA(Tyr) <=> AMP + Diphosphate + L-Tyrosyl-tRNA(Tyr) (R02918, EC 6.1.1.1). Catalysed by tyrosyl-tRNA synthetase: Bcep18194_A3769.
- L-Alanine => L-Alanyl-tRNA. ATP + L-Alanine + tRNA(Ala) <=> AMP + Diphosphate + L-Alanyl-tRNA (R03038, EC 6.1.1.7). Catalysed by alanyl-tRNA synthetase: Bcep18194_A4553.
- L-Arginine => L-Arginyl-tRNA(Arg). ATP + L-Arginine + tRNA(Arg) <=> AMP + Diphosphate + L-Arginyl-tRNA(Arg) (R03646, EC 6.1.1.19). Catalysed by arginyl-tRNA synthetase: Bcep18194_A6262.
- L-Asparaginyl-tRNA(Asn) => L-Aspartyl-tRNA(Asn). L-Asparaginyl-tRNA(Asn) + L-Glutamate + Orthophosphate + ADP <=> L-Aspartyl-tRNA(Asn) + L-Glutamine + ATP + H2O (R04212, EC 6.3.5.6). Catalysed by aspartyl-tRNA(Asn)/glutamyl-tRNA(Gln) amidotransferase subunit A: Bcep18194_A6459, Bcep18194_A4134; aspartyl-tRNA(Asn)/glutamyl-tRNA(Gln) amidotransferase subunit B: Bcep18194_A6458; aspartyl-tRNA(Asn)/glutamyl-tRNA(Gln) amidotransferase subunit C: Bcep18194_A6460.
- L-Cysteine => L-Cysteinyl-tRNA(Cys). ATP + L-Cysteine + tRNA(Cys) <=> AMP + Diphosphate + L-Cysteinyl-tRNA(Cys) (R03650, EC 6.1.1.16). Catalysed by cysteinyl-tRNA synthetase: Bcep18194_A5384, Bcep18194_B0590.
- L-Glutamine => Glutaminyl-tRNA. ATP + L-Glutamine + tRNA(Gln) <=> AMP + Diphosphate + Glutaminyl-tRNA (R03652, EC 6.1.1.18). Catalysed by glutaminyl-tRNA synthetase: Bcep18194_A4549.
- Glutaminyl-tRNA => L-Glutamyl-tRNA(Gln). Glutaminyl-tRNA + L-Glutamate + Orthophosphate + ADP <=> L-Glutamyl-tRNA(Gln) + L-Glutamine + ATP + H2O (R03905, EC 6.3.5.7). Catalysed by aspartyl-tRNA(Asn)/glutamyl-tRNA(Gln) amidotransferase subunit A: Bcep18194_A6459, Bcep18194_A4134; aspartyl-tRNA(Asn)/glutamyl-tRNA(Gln) amidotransferase subunit B: Bcep18194_A6458; aspartyl-tRNA(Asn)/glutamyl-tRNA(Gln) amidotransferase subunit C: Bcep18194_A6460.
- Glycine => Glycyl-tRNA(Gly). ATP + Glycine + tRNA(Gly) <=> AMP + Diphosphate + Glycyl-tRNA(Gly) (R03654, EC 6.1.1.14). Catalysed by glycyl-tRNA synthetase alpha chain: Bcep18194_A6028; glycyl-tRNA synthetase beta chain: Bcep18194_A6029.
- L-Histidine => L-Histidyl-tRNA(His). ATP + L-Histidine + tRNA(His) <=> AMP + Diphosphate + L-Histidyl-tRNA(His) (R03655, EC 6.1.1.21). Catalysed by histidyl-tRNA synthetase: Bcep18194_A5112.
- L-Isoleucine => L-Isoleucyl-tRNA(Ile). ATP + L-Isoleucine + tRNA(Ile) <=> AMP + Diphosphate + L-Isoleucyl-tRNA(Ile) (R03656, EC 6.1.1.5). Catalysed by isoleucyl-tRNA synthetase: Bcep18194_A5844.
- L-Leucine => L-Leucyl-tRNA. ATP + L-Leucine + tRNA(Leu) <=> AMP + Diphosphate + L-Leucyl-tRNA (R03657, EC 6.1.1.4). Catalysed by leucyl-tRNA synthetase: Bcep18194_A3740.
- L-Lysine => L-Lysyl-tRNA. ATP + L-Lysine + tRNA(Lys) <=> AMP + Diphosphate + L-Lysyl-tRNA (R03658, EC 6.1.1.6). Catalysed by lysyl-tRNA synthetase, class II: Bcep18194_A5424.
- L-Methionine => L-Methionyl-tRNA. ATP + L-Methionine + tRNA(Met) <=> AMP + Diphosphate + L-Methionyl-tRNA (R03659, EC 6.1.1.10). Catalysed by methionyl-tRNA synthetase: Bcep18194_A5768.
- L-Methionyl-tRNA + 10-Formyltetrahydrofolate <=> Tetrahydrofolate + N-Formylmethionyl-tRNA (R03940, EC 2.1.2.9). Catalysed by methionyl-tRNA formyltransferase: Bcep18194_A6477, Bcep18194_A5162.
- L-Phenylalanine => L-Phenylalanyl-tRNA(Phe). ATP + L-Phenylalanine + tRNA(Phe) <=> AMP + Diphosphate + L-Phenylalanyl-tRNA(Phe) (R03660, EC 6.1.1.20). Catalysed by phenylalanyl-tRNA synthetase alpha chain: Bcep18194_A4619; phenylalanyl-tRNA synthetase beta chain: Bcep18194_A4620.
- L-Proline => L-Prolyl-tRNA(Pro). ATP + L-Proline + tRNA(Pro) <=> AMP + Diphosphate + L-Prolyl-tRNA(Pro) (R03661, EC 6.1.1.15). Catalysed by prolyl-tRNA synthetase: Bcep18194_A3672.
- L-Serine => L-Seryl-tRNA(Ser). ATP + L-Serine + tRNA(Ser) <=> AMP + Diphosphate + L-Seryl-tRNA(Ser) (R03662, EC 6.1.1.11). Catalysed by seryl-tRNA synthetase: Bcep18194_A4082.
- L-Threonine => L-Threonyl-tRNA(Thr). ATP + L-Threonine + tRNA(Thr) <=> AMP + Diphosphate + L-Threonyl-tRNA(Thr) (R03663, EC 6.1.1.3). Catalysed by threonyl-tRNA synthetase: Bcep18194_C7257, Bcep18194_A4615.
- L-Tryptophan => L-Tryptophanyl-tRNA(Trp). ATP + L-Tryptophan + tRNA(Trp) <=> AMP + Diphosphate + L-Tryptophanyl-tRNA(Trp) (R03664, EC 6.1.1.2). Catalysed by tryptophanyl-tRNA synthetase: Bcep18194_C6975, Bcep18194_A5403.
- L-Valine => L-Valyl-tRNA(Val). ATP + L-Valine + tRNA(Val) <=> AMP + Diphosphate + L-Valyl-tRNA(Val) (R03665, EC 6.1.1.9). Catalysed by valyl-tRNA synthetase: Bcep18194_A4585.
- L-Aspartate => L-Aspartyl-tRNA(Asp). tRNA(Asp) + L-Aspartate + ATP <=> L-Aspartyl-tRNA(Asp) + Diphosphate + AMP (R05577, EC 6.1.1.12). Catalysed by aspartyl-tRNA synthetase: Bcep18194_A6052.
- L-Glutamate => L-Glutamyl-tRNA(Glu). tRNA(Glu) + L-Glutamate + ATP <=> L-Glutamyl-tRNA(Glu) + Diphosphate + AMP (R05578, EC 6.1.1.17). Catalysed by glutamyl-tRNA synthetase: Bcep18194_A5365.
- L-Serine => L-Seryl-tRNA(Sec). ATP + L-Serine + tRNA(Sec) <=> AMP + Diphosphate + L-Seryl-tRNA(Sec) (R08218, EC 6.1.1.11). Catalysed by seryl-tRNA synthetase: Bcep18194_A4082.
- L-Seryl-tRNA(Sec) => L-Selenocysteinyl-tRNA(Sec). L-Seryl-tRNA(Sec) + Selenophosphoric acid <=> L-Selenocysteinyl-tRNA(Sec) + Orthophosphate (R08219, EC 2.9.1.1). Catalysed by L-seryl-tRNA(Ser) seleniumtransferase: Bcep18194_B2096.

[Other genes on the map]
- Bcep18194_AR0066: tRNA-Ala [K14218]
- Bcep18194_AR0014: tRNA-Ala [K14218]
- Bcep18194_AR0017: tRNA-Ala [K14218]
- tRNA-Ala1 (Bcep18194_CR0086): tRNA-Ala [K14218]
- Bcep18194_AR0073: tRNA-Ala [K14218]
- tRNA-Ala7 (Bcep18194_BR0003): tRNA-Ala [K14218]
- Bcep18194_AR0027: tRNA-Ala [K14218]
- Bcep18194_AR0036: tRNA-Arg [K14219]
- Bcep18194_AR0037: tRNA-Arg [K14219]
- Bcep18194_AR0038: tRNA-Arg [K14219]
- Bcep18194_AR0013: tRNA-Arg [K14219]
- Bcep18194_AR0077: tRNA-Arg [K14219]
- Bcep18194_AR0048: tRNA-Arg [K14219]
- Bcep18194_AR0041: tRNA-Asn [K14220]
- Bcep18194_AR0042: tRNA-Asn [K14220]
- Bcep18194_AR0057: tRNA-Asp [K14221]
- Bcep18194_AR0064: tRNA-Asp [K14221]
- Bcep18194_AR0060: tRNA-Asp [K14221]
- Bcep18194_AR0062: tRNA-Asp [K14221]
- Bcep18194_AR0046: tRNA-Cys [K14222]
- Bcep18194_AR0081: tRNA-Gln [K14223]
- Bcep18194_AR0061: tRNA-Glu [K14224]
- Bcep18194_AR0065: tRNA-Glu [K14224]
- Bcep18194_AR0063: tRNA-Glu [K14224]
- Bcep18194_AR0043: tRNA-Gly [K14225]
- Bcep18194_AR0044: tRNA-Gly [K14225]
- Bcep18194_AR0045: tRNA-Gly [K14225]
- Bcep18194_AR0021: tRNA-Gly [K14225]
- Bcep18194_AR0033: tRNA-Gly [K14225]
- Bcep18194_AR0055: tRNA-His [K14226]
- Bcep18194_AR0016: tRNA-Ile [K14227]
- Bcep18194_AR0026: tRNA-Ile [K14227]
- tRNA-Ile1 (Bcep18194_CR0085): tRNA-Ile [K14227]
- Bcep18194_AR0074: tRNA-Ile [K14227]
- tRNA-Ile5 (Bcep18194_BR0002): tRNA-Ile [K14227]
- Bcep18194_AR0079: tRNA-Leu [K14228]
- Bcep18194_AR0076: tRNA-Leu [K14228]
- tRNA-Leu7 (Bcep18194_BR0006): tRNA-Leu [K14228]
- Bcep18194_AR0051: tRNA-Leu [K14228]
- Bcep18194_AR0052: tRNA-Leu [K14228]
- Bcep18194_AR0053: tRNA-Leu [K14228]
- Bcep18194_AR0059: tRNA-Leu [K14228]
- Bcep18194_AR0083: tRNA-Lys [K14229]
- Bcep18194_AR0032: tRNA-Lys [K14229]
- Bcep18194_AR0080: tRNA-Met [K14230]
- tRNA-Met5 (Bcep18194_BR0007): tRNA-Met [K14230]
- Bcep18194_AR0054: tRNA-Met [K14230]
- Bcep18194_AR0068: tRNA-Met [K14230]
- Bcep18194_AR0078: tRNA-Met [K14230]
- Bcep18194_AR0082: tRNA-Phe [K14231]
- Bcep18194_AR0047: tRNA-Pro [K14232]
- Bcep18194_AR0050: tRNA-Pro [K14232]
- Bcep18194_AR0030: tRNA-Pro [K14232]
- Bcep18194_AR0067: tRNA-Ser [K14233]
- Bcep18194_AR0035: tRNA-Ser [K14233]
- Bcep18194_AR0034: tRNA-Ser [K14233]
- Bcep18194_AR0070: tRNA-Ser [K14233]
- Bcep18194_AR0022: tRNA-Thr [K14234]
- Bcep18194_AR0039: tRNA-Thr [K14234]
- Bcep18194_AR0024: tRNA-Thr [K14234]
- Bcep18194_AR0023: tRNA-Trp [K14235]
- Bcep18194_AR0020: tRNA-Tyr [K14236]
- Bcep18194_AR0069: tRNA-Val [K14237]
- Bcep18194_AR0012: tRNA-Val [K14237]
- Bcep18194_AR0049: tRNA-Val [K14237]
- Bcep18194_AR0058: tRNA-Val [K14237]

[Compounds on the reference map, across all species]
L-Glutamate; Glycine; L-Alanine; L-Lysine; L-Aspartate; L-Arginine; L-Glutamine; L-Serine; L-Methionine; L-Tryptophan; L-Phenylalanine; L-Tyrosine; L-Cysteine; Tetrahydrofolate; L-Leucine; L-Histidine; L-Proline; L-Asparagine; L-Valine; L-Threonine; 10-Formyltetrahydrofolate; L-Isoleucine; L-Alanyl-tRNA; O-Phospho-L-serine; L-Lysyl-tRNA; L-Leucyl-tRNA; L-Arginyl-tRNA(Arg); Glutaminyl-tRNA; Glycyl-tRNA(Gly); L-Methionyl-tRNA; L-Seryl-tRNA(Ser); L-Valyl-tRNA(Val); L-Prolyl-tRNA(Pro); L-Tyrosyl-tRNA(Tyr); L-Aspartyl-tRNA(Asp); L-Glutamyl-tRNA(Glu); L-Histidyl-tRNA(His); L-Threonyl-tRNA(Thr); L-Cysteinyl-tRNA(Cys); L-Isoleucyl-tRNA(Ile); N-Formylmethionyl-tRNA; L-Asparaginyl-tRNA(Asn); L-Phenylalanyl-tRNA(Phe); L-Tryptophanyl-tRNA(Trp); L-Glutamyl-tRNA(Gln); L-Aspartyl-tRNA(Asn); L-Seryl-tRNA(Sec); L-Selenocysteinyl-tRNA(Sec); L-Pyrrolysine; O-Phosphoseryl-tRNA(Sec); O-Phosphoseryl-tRNA(Cys); L-Pyrrolysyl-tRNA(Pyl)
